Organism: Coffea canephora
Source: MapMan bin assignment (PLAZA 5.0)

Genes assigned to this bin (1):
- Cc06_g12690

MapMan bin: Cell cycle organisation > cytokinesis > phragmoplast disassembly > NACK-PQR signalling pathway > microtubule-destabilizing kinesin (NACK)
Identifier: 13.4.4.1.1
Parent bin: Cell cycle organisation > cytokinesis > phragmoplast disassembly > NACK-PQR signalling pathway
